A KEGG organism pathway
Organism: Nanorana parkeri (Xizang Plateau frog) (Eukaryotes > Animals > Amphibians > Anura)
Projected from a reference pathway through KEGG orthologs, so not all of it need apply to this organism.

[Reactions]
  Succinate + Quinone => Fumarate + Hydroquinone. Quinone + Succinate <=> Hydroquinone + Fumarate (R02164, EC 1.3.5.1). Catalysed by succinate dehydrogenase (ubiquinone) flavoprotein subunit: SDHA (108803812); succinate dehydrogenase (ubiquinone) iron-sulfur subunit: SDHB (108803746); succinate dehydrogenase (ubiquinone) cytochrome b560 subunit: SDHC (108795020); succinate dehydrogenase (ubiquinone) membrane anchor subunit: SDHD (108801745).
  Ubiquinone + NADH + H+ => Ubiquinol + NAD+. Ubiquinone + NADH + H+ + 4 H+ <=> Ubiquinol + NAD+ + 4 H+ (R11945, EC 7.1.1.2). Catalysed by NADH-ubiquinone oxidoreductase chain 1: ND1 (24020224); NADH-ubiquinone oxidoreductase chain 2: ND2 (24020212); NADH-ubiquinone oxidoreductase chain 3: ND3 (24020219); NADH-ubiquinone oxidoreductase chain 4: ND4 (24020220); NADH-ubiquinone oxidoreductase chain 4L: ND4L (24020218); NADH-ubiquinone oxidoreductase chain 5: ND5 (24020221); NADH-ubiquinone oxidoreductase chain 6: ND6 (24020222); NADH dehydrogenase (ubiquinone) Fe-S protein 1: NDUFS1 (108790353); NADH dehydrogenase (ubiquinone) Fe-S protein 2: NDUFS2 (108802054); NADH dehydrogenase (ubiquinone) Fe-S protein 3: NDUFS3 (108789662); NADH dehydrogenase (ubiquinone) Fe-S protein 7: NDUFS7 (108792399); NADH dehydrogenase (ubiquinone) Fe-S protein 8: NDUFS8 (108797384); NADH dehydrogenase (ubiquinone) flavoprotein 1: NDUFV1 (108800259); NADH dehydrogenase (ubiquinone) flavoprotein 2: NDUFV2 (108784591).
  Ubiquinone + Succinate <=> Ubiquinol + Fumarate (R13223, EC 1.3.5.1). Catalysed by succinate dehydrogenase (ubiquinone) flavoprotein subunit: SDHA; succinate dehydrogenase (ubiquinone) iron-sulfur subunit: SDHB.

[Other genes on the map]
  108784293: cytochrome b-c1 complex subunit Rieske, mitochondrial [K00411; EC 7.1.1.8]
  CYTB (24020223): ubiquinol-cytochrome c reductase cytochrome b subunit [K00412]
  108801332: ubiquinol-cytochrome c reductase cytochrome c1 subunit [K00413]
  108797963: ubiquinol-cytochrome c reductase core subunit 1 [K00414]
  108794929: ubiquinol-cytochrome c reductase core subunit 2 [K00415]
  108803342: ubiquinol-cytochrome c reductase subunit 6 [K00416]
  108786791: ubiquinol-cytochrome c reductase subunit 7 [K00417]
  108792435: ubiquinol-cytochrome c reductase subunit 8 [K00418]
  108786249: ubiquinol-cytochrome c reductase subunit 9 [K00419]
  108792859: ubiquinol-cytochrome c reductase subunit 10 [K00420]
  PPA2 (108785420): inorganic pyrophosphatase [K01507; EC 3.6.1.1]
  108798871: inorganic pyrophosphatase [K01507; EC 3.6.1.1]
  ATP4A (108797188): H+/K+-exchanging ATPase subunit alpha [K01542; EC 7.2.2.19]
  ATP4B (108791690): H+/K+-exchanging ATPase subunit beta [K01543; EC 7.2.2.19]
  ATP12A (108790589): potassium-transporting ATPase alpha chain 2 [K01544; EC 7.2.2.19]
  ATP8 (24020215): F-type H+-transporting ATPase subunit 8 [K02125]
  ATP6 (24020216): F-type H+-transporting ATPase subunit a [K02126]
  ATP5PB (108789674): F-type H+-transporting ATPase subunit b [K02127]
  108783842: F-type H+-transporting ATPase subunit c [K02128]
  ATP5MC3 (108800444): F-type H+-transporting ATPase subunit c [K02128]
  ATP5MF (108799914): F-type H+-transporting ATPase subunit f [K02130]
  ATP5PF (108792095): F-type H+-transporting ATPase subunit 6 [K02131]
  ATP5F1A (108796760): F-type H+-transporting ATPase subunit alpha [K02132]
  ATP5F1B (108797902): F-type H+-transporting ATPase subunit beta [K02133; EC 7.1.2.2]
  ATP5F1D (108789493): F-type H+-transporting ATPase subunit delta [K02134]
  ATP5F1E (108802766): F-type H+-transporting ATPase subunit epsilon [K02135]
  ATP5F1C (108795040): F-type H+-transporting ATPase subunit gamma [K02136]
  ATP5PO (108785949): F-type H+-transporting ATPase subunit O [K02137]
  ATP5PD (108796977): F-type H+-transporting ATPase subunit d [K02138]
  ATP5MG (108794997): F-type H+-transporting ATPase subunit g [K02140]
  ATP6V1H (108795944): V-type H+-transporting ATPase subunit H [K02144]
  108794245: V-type H+-transporting ATPase subunit A [K02145; EC 7.1.2.2]
  ATP6V1A (108800123): V-type H+-transporting ATPase subunit A [K02145; EC 7.1.2.2]
  ATP6V0D2 (108786463): V-type H+-transporting ATPase subunit d [K02146]
  ATP6V0D1 (108789585): V-type H+-transporting ATPase subunit d [K02146]
  ATP6V1B1 (108790249): V-type proton ATPase subunit B, kidney isoform [K02147]
  ATP6V1B2 (108795037): V-type proton ATPase subunit B, brain isoform [K02147]
  ATP6V1C1 (108789394): V-type H+-transporting ATPase subunit C [K02148]
  ATP6V1C2 (108801644): V-type H+-transporting ATPase subunit C [K02148]
  ATP6V1D (108799092): V-type H+-transporting ATPase subunit D [K02149]
  ATP6V1E1 (108791578): V-type H+-transporting ATPase subunit E [K02150]
  ATP6V1F (108794794): V-type H+-transporting ATPase subunit F [K02151]
  ATP6V1G2 (108793740): V-type H+-transporting ATPase subunit G [K02152]
  108801356: V-type H+-transporting ATPase subunit G [K02152]
  ATP6V1G1 (108802957): V-type H+-transporting ATPase subunit G [K02152]
  ATP6V0E1 (108788757): V-type H+-transporting ATPase subunit e [K02153]
  108792782: V-type H+-transporting ATPase subunit e [K02153]
  ATP6V0A2 (108787776): V-type proton ATPase 116 kDa subunit a [K02154]
  ATP6V0A1 (108792988): V-type proton ATPase 116 kDa subunit a isoform X1 [K02154]
  ATP6V0A4 (108797770): V-type proton ATPase 116 kDa subunit a [K02154]
  TCIRG1 (108801105): V-type proton ATPase 116 kDa subunit a [K02154]
  ATP6V0C (108798315): V-type H+-transporting ATPase 16kDa proteolipid subunit [K02155]
  COX1 (24020213): cytochrome c oxidase subunit 1 [K02256; EC 7.1.1.9]
  108784750: heme o synthase [K02257; EC 2.5.1.141]
  108796845: cytochrome c oxidase assembly protein subunit 11 [K02258]
  COX15 (108792692): heme a synthase [K02259; EC 1.17.99.9]
  108800871: cytochrome c oxidase assembly protein subunit 17 [K02260]
  COX2 (24020214): cytochrome c oxidase subunit 2 [K02261]
  COX3 (24020217): cytochrome c oxidase subunit 3 [K02262]
  108786978: cytochrome c oxidase subunit 4 isoform 1, mitochondrial isoform X1 [K02263]
  108789014: cytochrome c oxidase subunit 5A, mitochondrial [K02264]
  108801622: cytochrome c oxidase subunit 5b [K02265]
  108787766: cytochrome c oxidase subunit 6a [K02266]
  108784248: cytochrome c oxidase subunit 6B1-like [K02267]
  108791637: cytochrome c oxidase subunit 6B1-like [K02267]
  108803510: cytochrome c oxidase subunit 7b [K02271]
  108798373: cytochrome c oxidase subunit 7c [K02272]
  ATP6V0B (108802210): V-type H+-transporting ATPase 21kDa proteolipid subunit [K03661]
  108788042: V-type H+-transporting ATPase S1 subunit [K03662]
  ATP6AP1 (108789208): V-type H+-transporting ATPase S1 subunit [K03662]
  NDUFS4 (108792526): NADH dehydrogenase (ubiquinone) Fe-S protein 4 [K03937]
  NDUFS5 (108793542): NADH dehydrogenase (ubiquinone) Fe-S protein 5 [K03938]
  NDUFS6 (108799419): NADH dehydrogenase (ubiquinone) Fe-S protein 6 [K03939]
  NDUFA1 (108799962): NADH dehydrogenase (ubiquinone) 1 alpha subcomplex subunit 1 [K03945]
  NDUFA2 (108791422): NADH dehydrogenase (ubiquinone) 1 alpha subcomplex subunit 2 [K03946]
  COXFA4 (108791646): NADH dehydrogenase (ubiquinone) 1 alpha subcomplex subunit 4 [K03948]
  NDUFA5 (108788028): NADH dehydrogenase (ubiquinone) 1 alpha subcomplex subunit 5 [K03949]
  NDUFA6 (108798627): NADH dehydrogenase (ubiquinone) 1 alpha subcomplex subunit 6 [K03950]
  NDUFA7 (108794329): NADH dehydrogenase (ubiquinone) 1 alpha subcomplex subunit 7 [K03951]
  NDUFA8 (108805025): NADH dehydrogenase (ubiquinone) 1 alpha subcomplex subunit 8 [K03952]
  NDUFA9 (108784595): NADH dehydrogenase (ubiquinone) 1 alpha subcomplex subunit 9 [K03953]
  NDUFA10 (108793621): NADH dehydrogenase (ubiquinone) 1 alpha subcomplex subunit 10 [K03954]
  NDUFAB1 (108790907): NADH dehydrogenase (ubiquinone) 1 alpha/beta subcomplex 1, acyl-carrier protein [K03955]
  NDUFA11 (108789628): NADH dehydrogenase (ubiquinone) 1 alpha subcomplex subunit 11 [K03956]
  NDUFB2 (108793042): NADH dehydrogenase (ubiquinone) 1 beta subcomplex subunit 2 [K03958]
  NDUFB3 (108798406): NADH dehydrogenase (ubiquinone) 1 beta subcomplex subunit 3 [K03959]
  NDUFB4 (108803488): NADH dehydrogenase (ubiquinone) 1 beta subcomplex subunit 4 [K03960]
  NDUFB5 (108785756): NADH dehydrogenase (ubiquinone) 1 beta subcomplex subunit 5 [K03961]
  NDUFB8 (108800948): NADH dehydrogenase (ubiquinone) 1 beta subcomplex subunit 8 [K03964]
  NDUFB9 (108791680): NADH dehydrogenase (ubiquinone) 1 beta subcomplex subunit 9 [K03965]
  NDUFB10 (108790868): NADH dehydrogenase (ubiquinone) 1 beta subcomplex subunit 10 [K03966]
  108797996: NADH dehydrogenase (ubiquinone) 1 subunit C2 [K03968]
  108791216: cytochrome c [K08738]
  108802029: cytochrome c [K08738]
  NDUFB11 (108784614): NADH dehydrogenase (ubiquinone) 1 beta subcomplex subunit 11 [K11351]
  NDUFA12 (108792585): NADH dehydrogenase (ubiquinone) 1 alpha subcomplex subunit 12 [K11352]
  NDUFA13 (108794821): NADH dehydrogenase (ubiquinone) 1 alpha subcomplex subunit 13 [K11353]
  LHPP (108784784): phospholysine phosphohistidine inorganic pyrophosphate phosphatase [K11725; EC 3.6.1.1, 3.1.3.-]

The pathway described above: Oxidative phosphorylation - Nanorana parkeri (Xizang Plateau frog)
KEGG pathway npr00190
Class: Metabolism > Energy metabolism

[Modules complete in this genome]
  NADH:ubiquinone oxidoreductase, mitochondria (M00142)
  NADH dehydrogenase (ubiquinone) Fe-S protein/flavoprotein complex, mitochondria (M00143)
  Succinate dehydrogenase (ubiquinone) (M00148)
  Cytochrome bc1 complex respiratory unit (M00151)
  Cytochrome bc1 complex (M00152)
  V-type ATPase, eukaryotes (M00160)
